1-deoxy-D-xylulose 5-phosphate biosynthesis in Xenorhabdus bovienii str. kraussei Quebec

Class: Metabolic intermediate biosynthesis. Proteins placed by automatic annotation (unreviewed entries).

Sub-pathway: 1-deoxy-D-xylulose 5-phosphate from D-glyceraldehyde 3-phosphate and pyruvate
Step 1 of 1: 1-deoxy-D-xylulose-5-phosphate synthase (EC 2.2.1.7). Genes: dxs (XBKQ1_580091, A0A077PPK4)
  D-glyceraldehyde 3-phosphate + pyruvate + H(+) = 1-deoxy-D-xylulose 5-phosphate + CO2 [RHEA:12605]
